Glycine cleavage in Alysiella filiformis DSM 16848

Genome GCF_020162295.1 (Betaproteobacteria); 5 of 5 orthologous groups present.

- GcvP1, Glycine cleavage system protein P (pyridoxal-binding), N-terminal domain (COG0403; EC 1.4.4.2): JF568_RS07160 (WP_097114616.1, 953 aa)
- GcvP2, Glycine cleavage system protein P (pyridoxal-binding), C-terminal domain (COG1003; EC 1.4.4.2): JF568_RS07160 (WP_097114616.1, 953 aa)
- GcvT, Glycine cleavage system protein T (aminomethyltransferase) (COG0404; EC 2.1.2.10): JF568_RS07185 (WP_097114611.1, 365 aa)
- GcvH, Glycine cleavage system protein H (lipoate-binding) (COG0509): JF568_RS07180 (WP_097114612.1, 127 aa)
- Lpd, Dihydrolipoyl dehydrogenase (COG1249; EC 1.8.1.4): JF568_RS00570 (WP_097115094.1, 596 aa), JF568_RS07190 (WP_097114610.1, 476 aa), JF568_RS09260 (WP_097115182.1, 470 aa)
